External stimuli response > pathogen > effector-triggered immunity (ETI) network > RIN4-RPM1 immune signalling
Physcomitrium patens, MapMan bin assignment (MapMan store resource 542)

Identifier: 26.9.2.2
Parent bin: External stimuli response > pathogen > effector-triggered immunity (ETI) network
Child terms with annotated genes: External stimuli response > pathogen > effector-triggered immunity (ETI) network > RIN4-RPM1 immune signalling > regulatory factor (RIN4) guarded by RPM1/RPS2 activities (1); External stimuli response > pathogen > effector-triggered immunity (ETI) network > RIN4-RPM1 immune signalling > regulatory protein (GCN4) of RIN4 activity (2)

External stimuli response > pathogen > effector-triggered immunity (ETI) network > RIN4-RPM1 immune signalling > regulatory factor (RIN4) guarded by RPM1/RPS2 activities (1):
- pp3c1_23970v3.1

External stimuli response > pathogen > effector-triggered immunity (ETI) network > RIN4-RPM1 immune signalling > regulatory protein (GCN4) of RIN4 activity (2):
- pp3c1_13030v3.1
- pp3c2_24670v3.1
